# Redox homeostasis > glutathione-based redox regulation > glutathione degradation > gamma-glutamyl cyclotransferase

Organism: Vaccinium macrocarpon
Source: MapMan bin assignment (PLAZA 5.0)

Genes assigned to this bin (2):
- vmacro00823
- vmacro00587

Identifier: 10.3.2.1
Parent bin: Redox homeostasis > glutathione-based redox regulation > glutathione degradation
